Purine nucleotide biosynthesis in Pantoea wallisii

Class: Purine metabolism. Proteins placed by automatic annotation (unreviewed entries).

Other members. Genes: purR (HA48_06445, A0A1X1DBQ7)
